# Protein biosynthesis > ribosome biogenesis > small ribosomal subunit (SSU) > SSU processome > SSU processome assembly > assembly factor *(LCP5)

Organism: Solanum tuberosum
Source: MapMan bin assignment (Mercator4 v7, UniTato)

Genes assigned to this bin (2):
- Soltu.DM.04G022270
- Soltu.DM.04G031240

Identifier: 17.1.3.2.1.4
Parent bin: Protein biosynthesis > ribosome biogenesis > small ribosomal subunit (SSU) > SSU processome > SSU processome assembly
